Organism: Solanum lycopersicum
Source: MapMan bin assignment (MapMan store resource 539)

Genes assigned to this bin (7):
LOC101247187, LOC101248903, LOC101257245, LOC101259689, LOC101261584, LOC101264367, LOC543561

MapMan bin: Protein modification > phosphorylation > protein kinase (NEK)
Identifier: 18.4.14
Parent bin: Protein modification > phosphorylation
